# Aminoacyl-tRNA biosynthesis - Nakamurella sp. PAMC28650
KEGG pathway naka00970
Organism: Nakamurella sp. PAMC28650 (Prokaryotes > Bacteria > Actinomycetota > Nakamurella)
Genes are placed on KEGG's reference pathway by orthology. The organism may not use every step.
Class: Genetic Information Processing > Translation

[Reactions]
L-Tyrosine => L-Tyrosyl-tRNA(Tyr). ATP + L-Tyrosine + tRNA(Tyr) <=> AMP + Diphosphate + L-Tyrosyl-tRNA(Tyr) (R02918, EC 6.1.1.1). Catalysed by tyrosyl-tRNA synthetase: H7F38_12195.
L-Alanine => L-Alanyl-tRNA. ATP + L-Alanine + tRNA(Ala) <=> AMP + Diphosphate + L-Alanyl-tRNA (R03038, EC 6.1.1.7). Catalysed by alanyl-tRNA synthetase: H7F38_08850, alaS (H7F38_14970).
L-Arginine => L-Arginyl-tRNA(Arg). ATP + L-Arginine + tRNA(Arg) <=> AMP + Diphosphate + L-Arginyl-tRNA(Arg) (R03646, EC 6.1.1.19). Catalysed by arginyl-tRNA synthetase: argS (H7F38_15865).
L-Asparaginyl-tRNA(Asn) => L-Aspartyl-tRNA(Asn). L-Asparaginyl-tRNA(Asn) + L-Glutamate + Orthophosphate + ADP <=> L-Aspartyl-tRNA(Asn) + L-Glutamine + ATP + H2O (R04212, EC 6.3.5.6). Catalysed by aspartyl-tRNA(Asn)/glutamyl-tRNA(Gln) amidotransferase subunit A: gatA (H7F38_21745); aspartyl-tRNA(Asn)/glutamyl-tRNA(Gln) amidotransferase subunit B: gatB (H7F38_21740); aspartyl-tRNA(Asn)/glutamyl-tRNA(Gln) amidotransferase subunit C: gatC (H7F38_21750).
L-Cysteine => L-Cysteinyl-tRNA(Cys). ATP + L-Cysteine + tRNA(Cys) <=> AMP + Diphosphate + L-Cysteinyl-tRNA(Cys) (R03650, EC 6.1.1.16). Catalysed by cysteinyl-tRNA synthetase: H7F38_25290.
Glutaminyl-tRNA => L-Glutamyl-tRNA(Gln). Glutaminyl-tRNA + L-Glutamate + Orthophosphate + ADP <=> L-Glutamyl-tRNA(Gln) + L-Glutamine + ATP + H2O (R03905, EC 6.3.5.7). Catalysed by aspartyl-tRNA(Asn)/glutamyl-tRNA(Gln) amidotransferase subunit A: gatA; aspartyl-tRNA(Asn)/glutamyl-tRNA(Gln) amidotransferase subunit B: gatB; aspartyl-tRNA(Asn)/glutamyl-tRNA(Gln) amidotransferase subunit C: gatC.
Glycine => Glycyl-tRNA(Gly). ATP + Glycine + tRNA(Gly) <=> AMP + Diphosphate + Glycyl-tRNA(Gly) (R03654, EC 6.1.1.14). Catalysed by glycyl-tRNA synthetase: H7F38_19975.
L-Histidine => L-Histidyl-tRNA(His). ATP + L-Histidine + tRNA(His) <=> AMP + Diphosphate + L-Histidyl-tRNA(His) (R03655, EC 6.1.1.21). Catalysed by histidyl-tRNA synthetase: H7F38_14815.
L-Isoleucine => L-Isoleucyl-tRNA(Ile). ATP + L-Isoleucine + tRNA(Ile) <=> AMP + Diphosphate + L-Isoleucyl-tRNA(Ile) (R03656, EC 6.1.1.5). Catalysed by isoleucyl-tRNA synthetase: H7F38_12820.
L-Leucine => L-Leucyl-tRNA. ATP + L-Leucine + tRNA(Leu) <=> AMP + Diphosphate + L-Leucyl-tRNA (R03657, EC 6.1.1.4). Catalysed by leucyl-tRNA synthetase: H7F38_05585.
L-Lysine => L-Lysyl-tRNA. ATP + L-Lysine + tRNA(Lys) <=> AMP + Diphosphate + L-Lysyl-tRNA (R03658, EC 6.1.1.6). Catalysed by lysyl-tRNA synthetase, class II: lysX (H7F38_02870), lysS (H7F38_08970).
L-Methionine => L-Methionyl-tRNA. ATP + L-Methionine + tRNA(Met) <=> AMP + Diphosphate + L-Methionyl-tRNA (R03659, EC 6.1.1.10). Catalysed by methionyl-tRNA synthetase: H7F38_23630.
L-Methionyl-tRNA + 10-Formyltetrahydrofolate <=> Tetrahydrofolate + N-Formylmethionyl-tRNA (R03940, EC 2.1.2.9). Catalysed by methionyl-tRNA formyltransferase: H7F38_11465.
L-Phenylalanine => L-Phenylalanyl-tRNA(Phe). ATP + L-Phenylalanine + tRNA(Phe) <=> AMP + Diphosphate + L-Phenylalanyl-tRNA(Phe) (R03660, EC 6.1.1.20). Catalysed by phenylalanyl-tRNA synthetase alpha chain: pheS (H7F38_12125); phenylalanyl-tRNA synthetase beta chain: H7F38_12130.
L-Proline => L-Prolyl-tRNA(Pro). ATP + L-Proline + tRNA(Pro) <=> AMP + Diphosphate + L-Prolyl-tRNA(Pro) (R03661, EC 6.1.1.15). Catalysed by prolyl-tRNA synthetase: H7F38_17935.
L-Serine => L-Seryl-tRNA(Ser). ATP + L-Serine + tRNA(Ser) <=> AMP + Diphosphate + L-Seryl-tRNA(Ser) (R03662, EC 6.1.1.11). Catalysed by seryl-tRNA synthetase: serS (H7F38_02300).
L-Threonine => L-Threonyl-tRNA(Thr). ATP + L-Threonine + tRNA(Thr) <=> AMP + Diphosphate + L-Threonyl-tRNA(Thr) (R03663, EC 6.1.1.3). Catalysed by threonyl-tRNA synthetase: H7F38_14705.
L-Tryptophan => L-Tryptophanyl-tRNA(Trp). ATP + L-Tryptophan + tRNA(Trp) <=> AMP + Diphosphate + L-Tryptophanyl-tRNA(Trp) (R03664, EC 6.1.1.2). Catalysed by tryptophanyl-tRNA synthetase: trpS (H7F38_10705), trpS (H7F38_20625).
L-Valine => L-Valyl-tRNA(Val). ATP + L-Valine + tRNA(Val) <=> AMP + Diphosphate + L-Valyl-tRNA(Val) (R03665, EC 6.1.1.9). Catalysed by valyl-tRNA synthetase: H7F38_21550.
L-Aspartate => L-Aspartyl-tRNA(Asp). tRNA(Asp) + L-Aspartate + ATP <=> L-Aspartyl-tRNA(Asp) + Diphosphate + AMP (R05577, EC 6.1.1.12). Catalysed by aspartyl-tRNA synthetase: aspS (H7F38_14900).
L-Glutamate => L-Glutamyl-tRNA(Glu). tRNA(Glu) + L-Glutamate + ATP <=> L-Glutamyl-tRNA(Glu) + Diphosphate + AMP (R05578, EC 6.1.1.17). Catalysed by glutamyl-tRNA synthetase: gluQRS (H7F38_06675), H7F38_21660.
L-Serine => L-Seryl-tRNA(Sec). ATP + L-Serine + tRNA(Sec) <=> AMP + Diphosphate + L-Seryl-tRNA(Sec) (R08218, EC 6.1.1.11). Catalysed by seryl-tRNA synthetase: serS.
L-Seryl-tRNA(Sec) => L-Selenocysteinyl-tRNA(Sec). L-Seryl-tRNA(Sec) + Selenophosphoric acid <=> L-Selenocysteinyl-tRNA(Sec) + Orthophosphate (R08219, EC 2.9.1.1). Catalysed by L-seryl-tRNA(Ser) seleniumtransferase: H7F38_24215.

[Other genes on the map]
H7F38_03790: tRNA-Ile [K14227]
H7F38_09950: tRNA-Tyr [K14236]
H7F38_24220: tRNA-Sec [K14238]
